7-cyano-7-deazaguanine biosynthesis in Hyunsoonleella pacifica

Class: Purine metabolism. Proteins placed by automatic annotation (unreviewed entries).

Member: 6-carboxytetrahydropterin synthase (EC 4.1.2.50). Genes: EYD46_13830 (A0A4Q9FL98), EYD46_00025 (A0A4V2JBA2)
  7,8-dihydroneopterin 3'-triphosphate + H2O = 6-carboxy-5,6,7,8-tetrahydropterin + triphosphate + acetaldehyde + 2 H(+) [RHEA:27966]
Member: 7-carboxy-7-deazaguanine synthase (EC 4.3.99.3). Genes: queE (EYD46_14685, A0A4Q9FN53)
  6-carboxy-5,6,7,8-tetrahydropterin + H(+) = 7-carboxy-7-carbaguanine + NH4(+) [RHEA:27974]
